L-valine biosynthesis in Aspergillus nidulans FGSC A4

Class: Amino-acid biosynthesis. Proteins placed by automatic annotation (unreviewed entries).

Sub-pathway: L-valine from pyruvate
Step 1 of 4: acetolactate synthase (EC 2.2.1.6). Genes: ANIA_04956 (C8V916)
  2 pyruvate + H(+) = (2S)-2-acetolactate + CO2 [RHEA:25249]
Step 2 of 4: ketol-acid reductoisomerase (NADP(+)) (EC 1.1.1.86); ketol-acid reductoisomerase [NAD(P)(+)] (EC 1.1.1.383). Genes: ANIA_02526 (Q5BAA4)
  (2R)-2,3-dihydroxy-3-methylbutanoate + NADP(+) = (2S)-2-acetolactate + NADPH + H(+) [RHEA:22068]
  (2R,3R)-2,3-dihydroxy-3-methylpentanoate + NADP(+) = (S)-2-ethyl-2-hydroxy-3-oxobutanoate + NADPH + H(+) [RHEA:13493]
Step 3 of 4: dihydroxy-acid dehydratase (EC 4.2.1.9). Genes: ANIA_04058 (Q5B5X2)
  (2R)-2,3-dihydroxy-3-methylbutanoate = 3-methyl-2-oxobutanoate + H2O [RHEA:24809]
  (2R,3R)-2,3-dihydroxy-3-methylpentanoate = (S)-3-methyl-2-oxopentanoate + H2O [RHEA:27694]
Step 3 of 4: dihydroxy-acid dehydratase (EC 4.2.1.9). Genes: ANIA_06346 (Q5AZD4)
  (2R,3R)-2,3-dihydroxy-3-methylpentanoate = (S)-3-methyl-2-oxopentanoate + H2O [RHEA:27694]
  (2R)-2,3-dihydroxy-3-methylbutanoate = 3-methyl-2-oxobutanoate + H2O [RHEA:24809]

Not placed at a step:
Other members. Genes: ANIA_04430 (Q5B4V0)
